1,4-dihydroxy-2-naphthoate biosynthesis in Pectobacterium carotovorum subsp. carotovorum PC1

Class: Quinol/quinone metabolism. Proteins placed by automatic annotation (unreviewed entries).

Sub-pathway: 1,4-dihydroxy-2-naphthoate from chorismate
Step 1 of 7: isochorismate synthase (EC 5.4.4.2). Genes: menF (PC1_1110, C6DBP1)
  chorismate = isochorismate [RHEA:18985]
Step 3 of 7: 2-succinyl-6-hydroxy-2,4-cyclohexadiene-1-carboxylate synthase (EC 4.2.99.20). Genes: menH (PC1_1112, C6DBP3)
  5-enolpyruvoyl-6-hydroxy-2-succinyl-cyclohex-3-ene-1-carboxylate = (1R,6R)-6-hydroxy-2-succinyl-cyclohexa-2,4-diene-1-carboxylate + pyruvate [RHEA:25597]
Step 6 of 7: 1,4-dihydroxy-2-naphthoyl-CoA synthase (EC 4.1.3.36). Genes: menB (PC1_1113, C6DBP4)
  2-succinylbenzoyl-CoA + H(+) = 1,4-dihydroxy-2-naphthoyl-CoA + H2O [RHEA:26562]
Step 7 of 7: 1,4-dihydroxy-2-naphthoyl-CoA hydrolase (EC 3.1.2.28). Genes: menI (PC1_2452, C6DKN2)
  1,4-dihydroxy-2-naphthoyl-CoA + H2O = 1,4-dihydroxy-2-naphthoate + CoA + H(+) [RHEA:26309]

Not placed at a step:
Other members. Genes: PC1_2219 (C6DIY8)
